Urate degradation in Sphingobium ummariense RL-3

Class: Purine metabolism. Proteins placed by automatic annotation (unreviewed entries).

Sub-pathway: (S)-allantoin from urate
Step 3 of 3: 2-oxo-4-hydroxy-4-carboxy-5-ureidoimidazoline decarboxylase (EC 4.1.1.97). Genes: M529_23605 (T0K8P3)
  5-hydroxy-2-oxo-4-ureido-2,5-dihydro-1H-imidazole-5-carboxylate + H(+) = (S)-allantoin + CO2 [RHEA:26301]
